Organism: Ananas comosus
Source: MapMan bin assignment (PLAZA 5.0)

Genes assigned to this bin (2):
- LOC109726067 (ER lumen protein-retaining receptor)
- Aco006035

MapMan bin: Vesicle trafficking > Golgi-ER retrograde trafficking > protein cargo receptor activities > K/HDEL-signature cargo receptor (ERD2)
Identifier: 22.2.2.4
Parent bin: Vesicle trafficking > Golgi-ER retrograde trafficking > protein cargo receptor activities
